Lipoprotein biosynthesis (signal peptide cleavage) in Rhodanobacter spathiphylli B39

Class: Protein modification. Proteins placed by automatic annotation (unreviewed entries).

Other members. Genes: lspA (UU7_01892, I4W5Y2)
